Aeromonas_bestiarum_S14_bc14_testmultiplegenomes (TheMEMOLab/SalmonMicrobialGenomeAtlas_SMGA), a genome-scale metabolic model of Aeromonas bestiarum: subsystems with one or two reactions
The model file names no subsystems; reactions are grouped by the subsystem or pathway that their identifiers have in BiGG, VMH, KEGG or MetaCyc, so a group may be only a fragment of its pathway.

(aminomethyl)phosphonate degradation
- H2O + Diphosphate -> H+ + 2 Phosphate in the cytosol. diphosphate phosphohydrolase (EC 3.6.1.1), encoded by Aeromonas_bestiarum_S14_bc14__testmultiplegenomes.RAST.CDS.4305 or Aeromonas_bestiarum_S14_bc14__testmultiplegenomes.RAST.CDS.3716.

iron reduction and absorption
- H+ + 2 Fe2+ + Nicotinamide adenine dinucleotide -> 2 Iron (Fe3+) + Nicotinamide adenine dinucleotide - reduced in the cytosol. Fe2 plus NAD plus oxidoreductase (EC 1.16.1.7), encoded by unknown gene.

pyruvate fermentation to acetate and lactate I
- Pyruvate + Nicotinamide adenine dinucleotide + Coenzyme A -> CO2 + Nicotinamide adenine dinucleotide - reduced + Acetyl-CoA in the cytosol. pyruvate NAD plus 2 oxidoreductase CoA acetylating (EC 1.2.1.-, 1.2.1.M10, 1.2.4.1), encoded by (Aeromonas_bestiarum_S14_bc14__testmultiplegenomes.RAST.CDS.1579 or Aeromonas_bestiarum_S14_bc14__testmultiplegenomes.RAST.CDS.71) or Aeromonas_bestiarum_S14_bc14__testmultiplegenomes.RAST.CDS.73 or Aeromonas_bestiarum_S14_bc14__testmultiplegenomes.RAST.CDS.71 or Aeromonas_bestiarum_S14_bc14__testmultiplegenomes.RAST.CDS.72.

Taurine and hypotaurine metabolism
- Phosphate + Acetyl-CoA <-> Coenzyme A + Acetyl phosphate in the cytosol. acetyl CoA phosphate acetyltransferase (EC 2.3.1.8), encoded by Aeromonas_bestiarum_S14_bc14__testmultiplegenomes.RAST.CDS.1425.
- ATP + Acetate <-> ADP + Acetyl phosphate in the cytosol. ATP acetate phosphotransferase (EC 2.7.2.1, 2.7.2.15), encoded by Aeromonas_bestiarum_S14_bc14__testmultiplegenomes.RAST.CDS.1426 or Aeromonas_bestiarum_S14_bc14__testmultiplegenomes.RAST.CDS.4339.

superoxide radicals degradation
- O2 + Hydrogen peroxide -> 2 H+ + 2 Superoxide anion in the cytosol. superoxide superoxide oxidoreductase (EC 1.15.1.1), encoded by Aeromonas_bestiarum_S14_bc14__testmultiplegenomes.RAST.CDS.1016 or Aeromonas_bestiarum_S14_bc14__testmultiplegenomes.RAST.CDS.2016.

D-Alanine metabolism
- L-Alanine <-> D-Alanine in the cytosol. alanine racemase (EC 5.1.1.1), encoded by (Aeromonas_bestiarum_S14_bc14__testmultiplegenomes.RAST.CDS.2513 or Aeromonas_bestiarum_S14_bc14__testmultiplegenomes.RAST.CDS.1554) or Aeromonas_bestiarum_S14_bc14__testmultiplegenomes.RAST.CDS.4343.
- ATP + 2 D-Alanine -> H+ + ADP + Phosphate + D-Alanyl-D-alanine in the cytosol. D alanine D alanine ligase ADP forming (EC 6.3.2.4), encoded by Aeromonas_bestiarum_S14_bc14__testmultiplegenomes.RAST.CDS.2989.

Carbon fixation pathways in prokaryotes
- H+ + Flavin adenine dinucleotide oxidized + Succinate -> Fumarate + Flavin adenine dinucleotide reduced in the cytosol. Succinate acceptor oxidoreductase (EC 1.3.99.1), encoded by Aeromonas_bestiarum_S14_bc14__testmultiplegenomes.RAST.CDS.3098 or Aeromonas_bestiarum_S14_bc14__testmultiplegenomes.RAST.CDS.3099 or Aeromonas_bestiarum_S14_bc14__testmultiplegenomes.RAST.CDS.3943 or Aeromonas_bestiarum_S14_bc14__testmultiplegenomes.RAST.CDS.3944.
- Nicotinamide adenine dinucleotide phosphate - reduced + Propenoyl-CoA <-> Nicotinamide adenine dinucleotide phosphate + Propanoyl-CoA in the cytosol. propanoyl CoA NADP plus 2 oxidoreductase (EC 1.3.1.-, 1.3.1.84), encoded by Aeromonas_bestiarum_S14_bc14__testmultiplegenomes.RAST.CDS.674.

Tryptophan metabolism
- H2O + L-Tryptophan -> Pyruvate + Ammonium + Indole in the cytosol. L tryptophan indole lyase deaminating pyruvate forming (EC 4.1.99.1), encoded by Aeromonas_bestiarum_S14_bc14__testmultiplegenomes.RAST.CDS.3060.
- 2 Amino 3 carboxymuconate semialdehyde -> H2O + Quinolinate in the cytosol. R04293, encoded by unknown gene.

glycerol degradation V
- Phosphoenolpyruvate + Dihydroxyacetone <-> Pyruvate + Dihydroxyacetone phosphate in the cytosol. Phosphoenolpyruvate glycerone phosphotransferase (EC 2.7.1.121), encoded by Aeromonas_bestiarum_S14_bc14__testmultiplegenomes.RAST.CDS.3769 or Aeromonas_bestiarum_S14_bc14__testmultiplegenomes.RAST.CDS.264 or Aeromonas_bestiarum_S14_bc14__testmultiplegenomes.RAST.CDS.264 or Aeromonas_bestiarum_S14_bc14__testmultiplegenomes.RAST.CDS.265 or Aeromonas_bestiarum_S14_bc14__testmultiplegenomes.RAST.CDS.264 or Aeromonas_bestiarum_S14_bc14__testmultiplegenomes.RAST.CDS.266 or Aeromonas_bestiarum_S14_bc14__testmultiplegenomes.RAST.CDS.264.

Inositol phosphate metabolism
- H2O + 1D-myo-Inositol 1-phosphate -> Phosphate + Myo-Inositol in the cytosol. 1D myo Inositol 1 phosphate phosphohydrolase (EC 3.1.3.25), encoded by Aeromonas_bestiarum_S14_bc14__testmultiplegenomes.RAST.CDS.2401.
- H2O + 1D-myo-Inositol 4-phosphate -> Phosphate + Myo-Inositol in the cytosol. 1D myo Inositol 4 phosphate phosphohydrolase (EC 3.1.3.25), encoded by Aeromonas_bestiarum_S14_bc14__testmultiplegenomes.RAST.CDS.2401.

Butanoate metabolism
- ATP + Coenzyme A + Acetoacetate -> H+ + Diphosphate + AMP + Acetoacetyl-CoA in the cytosol. Acetoacetate CoA ligase AMP forming (EC 6.2.1.16), encoded by (Aeromonas_bestiarum_S14_bc14__testmultiplegenomes.RAST.CDS.1253 or Aeromonas_bestiarum_S14_bc14__testmultiplegenomes.RAST.CDS.3949 or Aeromonas_bestiarum_S14_bc14__testmultiplegenomes.RAST.CDS.1473 or Aeromonas_bestiarum_S14_bc14__testmultiplegenomes.RAST.CDS.3133 or Aeromonas_bestiarum_S14_bc14__testmultiplegenomes.RAST.CDS.2791) or Aeromonas_bestiarum_S14_bc14__testmultiplegenomes.RAST.CDS.466.
- H+ + alac_S -> CO2 + actn_R in the cytosol. S 2 Hydroxy 2 methyl 3 oxobutanoate carboxy lyase (EC 4.1.1.5), encoded by Aeromonas_bestiarum_S14_bc14__testmultiplegenomes.RAST.CDS.1703.

Synthesis and degradation of ketone bodies
- Hydroxymethylglutaryl CoA <-> Acetyl-CoA + Acetoacetate in the cytosol. S 3 hydroxy 3 methylglutaryl CoA acetoacetate lyase acetyl CoA forming (EC 4.1.3.4), encoded by Aeromonas_bestiarum_S14_bc14__testmultiplegenomes.RAST.CDS.2648.
- Nicotinamide adenine dinucleotide + (R)-3-Hydroxybutanoate <-> H+ + Nicotinamide adenine dinucleotide - reduced + Acetoacetate in the cytosol. 3 Hydroxybutanoate NAD plus oxidoreductase (EC 1.1.1.30), encoded by Aeromonas_bestiarum_S14_bc14__testmultiplegenomes.RAST.CDS.2481.

Tyrosine metabolism
- H+ + Fumarate + Acetoacetate <-> H2O + 4 Fumarylacetoacetate in the cytosol. 4 fumarylacetoacetate fumarylhydrolase (EC 3.7.1.2), encoded by Aeromonas_bestiarum_S14_bc14__testmultiplegenomes.RAST.CDS.3321.
- O2 + Homogentisate -> H+ + 4 Maleylacetoacetate in the cytosol. Homogentisate oxygen 1 2 oxidoreductase decyclizing (EC 1.13.11.5), encoded by Aeromonas_bestiarum_S14_bc14__testmultiplegenomes.RAST.CDS.3322.

superpathway of (Kdo)2-lipid A biosynthesis
- D-Arabinose 5-phosphate <-> D-Ribulose 5-phosphate in the cytosol. D arabinose 5 phosphate aldose ketose isomerase (EC 5.3.1.13), encoded by Aeromonas_bestiarum_S14_bc14__testmultiplegenomes.RAST.CDS.183.

sedoheptulose bisphosphate bypass
- ATP + Sedoheptulose 7-phosphate -> H+ + ADP + Sedoheptulose 1,7-bisphosphate in the cytosol. ATP Sedoheptulose 7 phosphate 1 phosphotransferase (EC 2.7.1.11), encoded by Aeromonas_bestiarum_S14_bc14__testmultiplegenomes.RAST.CDS.2975.

L-lysine biosynthesis I
- Pyruvate + L-Aspartate 4-semialdehyde -> 2 H2O + H+ + 2,3-Dihydrodipicolinate in the cytosol. L Aspartate 4 semialdehyde hydro lyase adding pyruvate and cyclizing (EC 4.2.1.52), encoded by Aeromonas_bestiarum_S14_bc14__testmultiplegenomes.RAST.CDS.4534 or Aeromonas_bestiarum_S14_bc14__testmultiplegenomes.RAST.CDS.1432.

2-deoxy-D-glucose 6-phosphate degradation
- H2O + 2 Deoxy D glucose 6 phosphate C6H11O8P -> H+ + Phosphate + 2 Deoxy D glucose C6H12O5 in the cytosol. 2 Deoxy D glucose 6 phosphate phosphohydrolase (EC 3.1.3.68), encoded by Aeromonas_bestiarum_S14_bc14__testmultiplegenomes.RAST.CDS.2698.

L-valine degradation I
- Flavin adenine dinucleotide reduced + 2-Methylprop-2-enoyl-CoA -> H+ + Flavin adenine dinucleotide oxidized + Isobutyryl-CoA in the cytosol. isobutyryl CoA dehydrogenase (EC 1.3.8.-), encoded by Aeromonas_bestiarum_S14_bc14__testmultiplegenomes.RAST.CDS.2655.

phenylmercury acetate degradation
- Nicotinamide adenine dinucleotide phosphate + hg <-> H+ + Nicotinamide adenine dinucleotide phosphate - reduced + Mercury charged 2 in the cytosol. Hg NADP plus oxidoreductase (EC 1.16.1.1), encoded by Aeromonas_bestiarum_S14_bc14__testmultiplegenomes.RAST.CDS.2198.

Benzoate degradation
- H2O + 5-Oxo-4,5-dihydrofuran-2-acetate -> H+ + 3-Oxoadipate in the cytosol. 4 carboxymethylbut 3 en 4 olide enol lactonohydrolase (EC 3.1.1.24), encoded by Aeromonas_bestiarum_S14_bc14__testmultiplegenomes.RAST.CDS.2340 or Aeromonas_bestiarum_S14_bc14__testmultiplegenomes.RAST.CDS.3441 or Aeromonas_bestiarum_S14_bc14__testmultiplegenomes.RAST.CDS.2254.

Aminobenzoate degradation
- H2O + 4-nitrophenyl phosphate(2-) -> Phosphate + 4-Nitrophenol in the cytosol. 4 Nitrophenyl phosphate phosphohydrolase (EC 3.1.3.1, 3.1.3.2, 3.1.3.41), encoded by Aeromonas_bestiarum_S14_bc14__testmultiplegenomes.RAST.CDS.3515 or Aeromonas_bestiarum_S14_bc14__testmultiplegenomes.RAST.CDS.3514.

Biosynthesis of siderophore group nonribosomal peptides
- H2O + Isochorismate -> Pyruvate + 2,3-Dihydro-2,3-dihydroxybenzoate in the cytosol. Isochorismate pyruvate hydrolase (EC 3.3.2.1), encoded by Aeromonas_bestiarum_S14_bc14__testmultiplegenomes.RAST.CDS.2577 or (Aeromonas_bestiarum_S14_bc14__testmultiplegenomes.RAST.CDS.1505 or Aeromonas_bestiarum_S14_bc14__testmultiplegenomes.RAST.CDS.3970 or Aeromonas_bestiarum_S14_bc14__testmultiplegenomes.RAST.CDS.3350).

Selenocompound metabolism
- ATP + H2O + Selenide -> 2 H+ + Phosphate + AMP + Selenophosphate in the cytosol. ATP selenide water phosphotransferase (EC 2.7.9.3), encoded by Aeromonas_bestiarum_S14_bc14__testmultiplegenomes.RAST.CDS.2811.

aminopropanol phosphate biosynthesis II
- H+ + L-2-Amino-3-oxobutanoate -> CO2 + Aminoacetone in the cytosol. R03758, encoded by Aeromonas_bestiarum_S14_bc14__testmultiplegenomes.RAST.CDS.1002.

Cyanoamino acid metabolism
- L-Glutamate + L-3-Cyanoalanine <-> H2O + Gamma-Glutamyl-beta-cyanoalanine in the cytosol. 5 Glutamyl peptide amino acid 5 glutamyltransferase (EC 2.3.2.2), encoded by Aeromonas_bestiarum_S14_bc14__testmultiplegenomes.RAST.CDS.3780.

rubber biosynthesis
- Isopentenyl diphosphate + Farnesyl diphosphate -> H+ + Diphosphate + Trans,trans,cis-Geranylgeranyl diphosphate in the cytosol. Farnesyl diphosphate Isopentenyl diphosphate farnesyl cistransferase (EC 2.5.1.-), encoded by Aeromonas_bestiarum_S14_bc14__testmultiplegenomes.RAST.CDS.1762.

Butirosin and neomycin biosynthesis
- 2 H+ + Nicotinamide adenine dinucleotide phosphate - reduced + FMN -> Nicotinamide adenine dinucleotide phosphate + Reduced FMN in the cytosol. FMNH2 NADP plus oxidoreductase (EC 1.5.1.-, 1.5.1.29, 1.5.1.38), encoded by Aeromonas_bestiarum_S14_bc14__testmultiplegenomes.RAST.CDS.2488.

superpathway of purine nucleotides de novo biosynthesis II
- ATP + Formate + N1-(5-Phospho-D-ribosyl)glycinamide -> H+ + ADP + Phosphate + N2-Formyl-N1-(5-phospho-D-ribosyl)glycinamide in the cytosol. glycinamide ribonucleotide transformylase (EC 2.1.2.-), encoded by Aeromonas_bestiarum_S14_bc14__testmultiplegenomes.RAST.CDS.2699.

formaldehyde oxidation II (glutathione-dependent)
- Nicotinamide adenine dinucleotide phosphate + Hydroxymethylglutathione <-> H+ + Nicotinamide adenine dinucleotide phosphate - reduced + S-Formylglutathione in the cytosol. S hydroxymethylglutathione NADP plus oxidoreductase (EC 1.1.1.284), encoded by Aeromonas_bestiarum_S14_bc14__testmultiplegenomes.RAST.CDS.706.

adenosylcobalamin biosynthesis II (aerobic)
- S-Adenosyl-L-methionine + Uroporphyrinogen III <-> H+ + S-Adenosyl-L-homocysteine + pre1 in the cytosol. S adenosyl L methionine uroporphyrinogen III C methyltransferase (EC 2.1.1.107), encoded by Aeromonas_bestiarum_S14_bc14__testmultiplegenomes.RAST.CDS.4144 or Aeromonas_bestiarum_S14_bc14__testmultiplegenomes.RAST.CDS.4324 or Aeromonas_bestiarum_S14_bc14__testmultiplegenomes.RAST.CDS.375.
- S-Adenosyl-L-methionine + pre1 <-> S-Adenosyl-L-homocysteine + Dihydrosirohydrochlorin in the cytosol. S adenosyl L methionine precorrin 1 C methyltransferase (EC 2.1.1.107), encoded by Aeromonas_bestiarum_S14_bc14__testmultiplegenomes.RAST.CDS.4144 or Aeromonas_bestiarum_S14_bc14__testmultiplegenomes.RAST.CDS.375 or Aeromonas_bestiarum_S14_bc14__testmultiplegenomes.RAST.CDS.4324.

ophiobolin F biosynthesis
- Isopentenyl diphosphate + Geranylgeranyl diphosphate -> H+ + Diphosphate + All trans Pentaprenyl diphosphate in the cytosol. geranylgeranyl diphosphate isopentenyl diphosphate transtransferase (EC 2.5.1.81), encoded by Aeromonas_bestiarum_S14_bc14__testmultiplegenomes.RAST.CDS.1466.

glycerol degradation I
- Glycerol [cytosol] <-> Glycerol [extracellular space]. RXN0 1683cemaizeexpGLYCEROL, encoded by Aeromonas_bestiarum_S14_bc14__testmultiplegenomes.RAST.CDS.2317.

long-chain fatty acid activation
- ATP + Coenzyme A + Tetradecanoate (n-C14:0) -> H+ + Diphosphate + AMP + Tetradecanoyl-CoA (n-C14:0CoA) in the cytosol. acyl coenzyme A ligase (EC 6.2.1.3), encoded by Aeromonas_bestiarum_S14_bc14__testmultiplegenomes.RAST.CDS.3949 or Aeromonas_bestiarum_S14_bc14__testmultiplegenomes.RAST.CDS.1253 or Aeromonas_bestiarum_S14_bc14__testmultiplegenomes.RAST.CDS.1473 or Aeromonas_bestiarum_S14_bc14__testmultiplegenomes.RAST.CDS.2791 or Aeromonas_bestiarum_S14_bc14__testmultiplegenomes.RAST.CDS.3133.
- ATP + Coenzyme A + Octadecanoate (n-C18:0) -> H+ + Diphosphate + AMP + Stearoyl-CoA (n-C18:0CoA) in the cytosol. acyl coenzyme A ligase (EC 6.2.1.3), encoded by Aeromonas_bestiarum_S14_bc14__testmultiplegenomes.RAST.CDS.1473 or Aeromonas_bestiarum_S14_bc14__testmultiplegenomes.RAST.CDS.2791 or Aeromonas_bestiarum_S14_bc14__testmultiplegenomes.RAST.CDS.3133 or Aeromonas_bestiarum_S14_bc14__testmultiplegenomes.RAST.CDS.3949 or Aeromonas_bestiarum_S14_bc14__testmultiplegenomes.RAST.CDS.1253.

S-adenosyl-L-methionine cycle I
- S-Ribosyl-L-homocysteine -> 4,5-dihydroxy-2,3-pentanedione + L-Homocysteine in the cytosol. S ribosylhomocysteine lyase (EC 4.4.1.21), encoded by Aeromonas_bestiarum_S14_bc14__testmultiplegenomes.RAST.CDS.1231.

Lipoic acid metabolism
- ATP + Lipoate -> Diphosphate + Lipoyl-AMP(1-) in the cytosol. ATP lipoate adenylyltransferase (EC 2.7.7.63), encoded by Aeromonas_bestiarum_S14_bc14__testmultiplegenomes.RAST.CDS.1863 or Aeromonas_bestiarum_S14_bc14__testmultiplegenomes.RAST.CDS.3696.
- ATP + Lipoate -> Diphosphate + Lipoyl-AMP(1-) in the cytosol. ATP lipoate adenylyltransferase (EC 2.7.7.63), encoded by Aeromonas_bestiarum_S14_bc14__testmultiplegenomes.RAST.CDS.3696 or Aeromonas_bestiarum_S14_bc14__testmultiplegenomes.RAST.CDS.1863.

Geraniol degradation
- 3hgcoa <-> Acetate + 7moonlcoa in the cytosol. 3 hydroxy 3 4 methylpent 3 en 1 ylglutaryl CoA acetate lyase 7 methyl 3 oxooct 6 enoyl CoA forming (EC 4.1.3.26, 4.1.3.4), encoded by Aeromonas_bestiarum_S14_bc14__testmultiplegenomes.RAST.CDS.2648.

9-decynoate biosynthesis
- ATP + ACP + Decanoate (n-C10:0) -> H+ + Diphosphate + AMP + Decanoyl-ACP (n-C10:0ACP) in the cytosol. acyl acyl carrier protein synthetase n C10 0 (EC 6.2.1.20), encoded by Aeromonas_bestiarum_S14_bc14__testmultiplegenomes.RAST.CDS.4125 or Aeromonas_bestiarum_S14_bc14__testmultiplegenomes.RAST.CDS.4126 or Aeromonas_bestiarum_S14_bc14__testmultiplegenomes.RAST.CDS.2841.

ATP biosynthesis
- ADP [cytosol] + Phosphate [cytosol] + 4 H+ [extracellular space] <-> ATP [cytosol] + H2O [cytosol] + 3 H+ [cytosol]. F1 ATPase (EC 3.6.3.14, 7.1.2.2), encoded by Aeromonas_bestiarum_S14_bc14__testmultiplegenomes.RAST.CDS.560 or Aeromonas_bestiarum_S14_bc14__testmultiplegenomes.RAST.CDS.561 or (Aeromonas_bestiarum_S14_bc14__testmultiplegenomes.RAST.CDS.559 and Aeromonas_bestiarum_S14_bc14__testmultiplegenomes.RAST.CDS.556 and Aeromonas_bestiarum_S14_bc14__testmultiplegenomes.RAST.CDS.563 and Aeromonas_bestiarum_S14_bc14__testmultiplegenomes.RAST.CDS.557 and Aeromonas_bestiarum_S14_bc14__testmultiplegenomes.RAST.CDS.558 and Aeromonas_bestiarum_S14_bc14__testmultiplegenomes.RAST.CDS.555) or Aeromonas_bestiarum_S14_bc14__testmultiplegenomes.RAST.CDS.562.

superpathway of histidine, purine, and pyrimidine biosynthesis
- dhor_S + Ubiquinone-8 -> Orotate + Ubiquinol-8 in the cytosol. S dihydroorotate quinone oxidoreductase (EC 1.3.3.1, 1.3.5.2), encoded by Aeromonas_bestiarum_S14_bc14__testmultiplegenomes.RAST.CDS.2880.

sporopollenin precursors biosynthesis
- H2O + Dodecanoyl-CoA (n-C12:0CoA) -> H+ + Coenzyme A + Dodecanoate (n-C12:0) in the cytosol. lauroyl CoA hydrolase (EC 3.1.2.2), encoded by Aeromonas_bestiarum_S14_bc14__testmultiplegenomes.RAST.CDS.3642.

Biosynthesis of unsaturated fatty acids
- H2O + Stearoyl-CoA (n-C18:0CoA) -> H+ + Coenzyme A + Octadecanoate (n-C18:0) in the cytosol. Stearoyl CoA hydrolase (EC 3.1.2.2), encoded by Aeromonas_bestiarum_S14_bc14__testmultiplegenomes.RAST.CDS.3642.

mixed acid fermentation
- H+ + Formate -> CO2 + Hydrogen in the cytosol. FHLMULTI RXNc, encoded by Aeromonas_bestiarum_S14_bc14__testmultiplegenomes.RAST.CDS.2548 or Aeromonas_bestiarum_S14_bc14__testmultiplegenomes.RAST.CDS.2546 or Aeromonas_bestiarum_S14_bc14__testmultiplegenomes.RAST.CDS.2547 or Aeromonas_bestiarum_S14_bc14__testmultiplegenomes.RAST.CDS.2545.

glycerol-3-phosphate to cytochrome bo oxidase electron transfer
- Glycerol 3-phosphate + Ubiquinone-8 -> Dihydroxyacetone phosphate + Ubiquinol-8 in the cytosol. sn glycerol 3 phosphate ubiquinone 8 oxidoreductase (EC 1.1.5.3, 1.1.99.5), encoded by Aeromonas_bestiarum_S14_bc14__testmultiplegenomes.RAST.CDS.2320 or Aeromonas_bestiarum_S14_bc14__testmultiplegenomes.RAST.CDS.3048 or (Aeromonas_bestiarum_S14_bc14__testmultiplegenomes.RAST.CDS.3047 and Aeromonas_bestiarum_S14_bc14__testmultiplegenomes.RAST.CDS.3046).
- Glycerol 3-phosphate + 2-Demethylmenaquinone 8 -> Dihydroxyacetone phosphate + 2-Demethylmenaquinol 8 in the cytosol. anaerobic glycerol 3 phosphate dehydrogenase (EC 1.1.5.3, 1.1.99.5), encoded by Aeromonas_bestiarum_S14_bc14__testmultiplegenomes.RAST.CDS.2320 or (Aeromonas_bestiarum_S14_bc14__testmultiplegenomes.RAST.CDS.3046 and Aeromonas_bestiarum_S14_bc14__testmultiplegenomes.RAST.CDS.3047).

Lipid A-core biosynthesis (E. coli K-12)
- 3 H+ + ADP-L-glycero-D-manno-heptose + KDO(2)-lipid (A) <-> ADP + Heptosyl-kdo2-lipidA in the cytosol. RXN0 5118c (EC 2.4.-.-), encoded by Aeromonas_bestiarum_S14_bc14__testmultiplegenomes.RAST.CDS.3069.
- ADP-L-glycero-D-manno-heptose + Heptosyl-kdo2-lipidA <-> ADP + Heptosyl-heptosyl-kdo2-lipidA in the cytosol. RXN0 5061c (EC 2.-.-.-), encoded by Aeromonas_bestiarum_S14_bc14__testmultiplegenomes.RAST.CDS.615 or Aeromonas_bestiarum_S14_bc14__testmultiplegenomes.RAST.CDS.668 or Aeromonas_bestiarum_S14_bc14__testmultiplegenomes.RAST.CDS.666.

superpathway of methylglyoxal degradation
- D-Lactate + Ubiquinone-8 -> Pyruvate + Ubiquinol-8 in the cytosol. DLACTDEHYDROGFAD RXNcmetaexpCPD 9956 (EC 1.1.-.-, 1.1.2.4, 1.1.5.-), encoded by Aeromonas_bestiarum_S14_bc14__testmultiplegenomes.RAST.CDS.399.

aerobic respiration I (cytochrome c)
- H+ + Nicotinamide adenine dinucleotide - reduced + Ubiquinone-8 -> Nicotinamide adenine dinucleotide + Ubiquinol-8 in the cytosol. dihydronicotinamide adenine dinucleotide coenzyme Q reductase (EC 1.6.5.2, 1.6.5.3, 1.6.5.9), encoded by (Aeromonas_bestiarum_S14_bc14__testmultiplegenomes.RAST.CDS.322 or Aeromonas_bestiarum_S14_bc14__testmultiplegenomes.RAST.CDS.3241) or Aeromonas_bestiarum_S14_bc14__testmultiplegenomes.RAST.CDS.1248 or Aeromonas_bestiarum_S14_bc14__testmultiplegenomes.RAST.CDS.4365.
- Succinate + Ubiquinone-8 -> Fumarate + Ubiquinol-8 in the cytosol. fumarate reductase complex ie FRD involved in anaerobic respiration repressed in aerobic respiration (EC 1.3.5.1, 1.3.99.1), encoded by Aeromonas_bestiarum_S14_bc14__testmultiplegenomes.RAST.CDS.3941 or (Aeromonas_bestiarum_S14_bc14__testmultiplegenomes.RAST.CDS.3943 and Aeromonas_bestiarum_S14_bc14__testmultiplegenomes.RAST.CDS.3098 and Aeromonas_bestiarum_S14_bc14__testmultiplegenomes.RAST.CDS.3099 and Aeromonas_bestiarum_S14_bc14__testmultiplegenomes.RAST.CDS.3944) or Aeromonas_bestiarum_S14_bc14__testmultiplegenomes.RAST.CDS.3096 or Aeromonas_bestiarum_S14_bc14__testmultiplegenomes.RAST.CDS.3097 or Aeromonas_bestiarum_S14_bc14__testmultiplegenomes.RAST.CDS.3942.

spermine and spermidine degradation I
- Acetyl-CoA + Spermidine -> H+ + Coenzyme A + N1-Acetylspermidine in the cytosol. SPERMACTRAN RXNc (EC 2.3.1.57), encoded by Aeromonas_bestiarum_S14_bc14__testmultiplegenomes.RAST.CDS.3382.

bis(tungstenpterin) cofactor biosynthesis
- ATP [cytosol] + H2O [cytosol] + Tungstate [extracellular space] -> H+ [cytosol] + ADP [cytosol] + Phosphate [cytosol] + Tungstate [cytosol]. tungstate transport via ABC system periplasm (EC 7.3.2.g), encoded by Aeromonas_bestiarum_S14_bc14__testmultiplegenomes.RAST.CDS.3810 or Aeromonas_bestiarum_S14_bc14__testmultiplegenomes.RAST.CDS.3809 or Aeromonas_bestiarum_S14_bc14__testmultiplegenomes.RAST.CDS.3808.

superpathway of phospholipid biosynthesis I (bacteria)
- Glycerol 3-phosphate + Stearoyl-CoA (n-C18:0CoA) -> Coenzyme A + 1-octadecanoyl-sn-glycerol 3-phosphate in the cytosol. acyl CoA sn glycerol 3 phosphate 1 O acyltransferase (EC 2.3.1.15), encoded by Aeromonas_bestiarum_S14_bc14__testmultiplegenomes.RAST.CDS.681.

thiamine diphosphate biosynthesis I (E. coli)
- 2 H+ + 2-Methyl-4-amino-5-hydroxymethylpyrimidine diphosphate + 2-[(2R,5Z)-2-Carboxy-4-methylthiazol-5(2H)-ylidene]ethyl phosphate -> Diphosphate + CO2 + Thiamin monophosphate in the cytosol. thiamin phosphate synthase (EC 2.5.1.3), encoded by Aeromonas_bestiarum_S14_bc14__testmultiplegenomes.RAST.CDS.938.

lipoate biosynthesis and incorporation III (Bacillus)
- Octanoyl-ACP (n-C8:0ACP) + Gcv-H <-> H+ + ACP + N(6)-octanoyl-L-lysine residue in the cytosol. octanoyl GcvH transferase (EC 2.3.1.181), encoded by Aeromonas_bestiarum_S14_bc14__testmultiplegenomes.RAST.CDS.3990.

L-lysine degradation VII
- Hydrogen peroxide + 6-Amino-2-oxohexanoate -> H2O + CO2 + 5-Aminopentanoate in the cytosol. RXN 8243c, encoded by unknown gene.

thiazole biosynthesis II (aerobic bacteria)
- Diphosphate + Adenylated-ThiS-Proteins -> ATP + C-terminal Gly-Gly residue in the cytosol. ATP ThiS adenylyltransferase (EC 2.7.7.73, 2.7.7.M15), encoded by Aeromonas_bestiarum_S14_bc14__testmultiplegenomes.RAST.CDS.939.
- 2 H2O + H+ + 2-[(2R,5Z)-2-Carboxy-4-methylthiazol-5(2H)-ylidene]ethyl phosphate + C-terminal Gly-Gly residue -> 1-deoxy-D-xylulose 5-phosphate + imogly + C-terminal Gly-NH-CH(2)-C(O)SH residue in the cytosol. thiazole synthase (EC 2.8.1.10), encoded by Aeromonas_bestiarum_S14_bc14__testmultiplegenomes.RAST.CDS.941.

guanylyl molybdenum cofactor biosynthesis
- GTP + Mo-molybdopterin <-> Diphosphate + MGD in the cytosol. MobA (EC 2.7.7.77), encoded by Aeromonas_bestiarum_S14_bc14__testmultiplegenomes.RAST.CDS.3811.

glycogen degradation I
- Phosphate + Maltotetraose -> D-Glucose 1-phosphate + Maltotriose in the cytosol. maltodextrin phosphorylase (EC 2.4.1.1), encoded by Aeromonas_bestiarum_S14_bc14__testmultiplegenomes.RAST.CDS.3017.

cytidylyl molybdenum cofactor biosynthesis
- CTP + Mo-molybdopterin <-> Diphosphate + MCD in the cytosol. molybdenum cofactor cytidylyltransferase (EC 2.7.7.76), encoded by Aeromonas_bestiarum_S14_bc14__testmultiplegenomes.RAST.CDS.2753.

UDP-N-acetyl-beta-L-fucosamine biosynthesis
- UDP-2-acetamido-2,6-dideoxy-beta-L-talose <-> UDP-2-acetamido-2,6-dideoxy-L-galactose(2-) in the cytosol. UDP 2 acetamido 2 6 dideoxy beta L talose 2 epimerase (EC 5.1.3.28), encoded by Aeromonas_bestiarum_S14_bc14__testmultiplegenomes.RAST.CDS.3614.

biotin biosynthesis II
- L-Lysine + 8-Amino-7-oxononanoate <-> 7,8-Diaminononanoate + L 2 Aminoadipate 6 semialdehyde in the cytosol. L lysine 8 amino 7 oxononanoate aminotransferase (EC 2.6.1.105), encoded by Aeromonas_bestiarum_S14_bc14__testmultiplegenomes.RAST.CDS.2136.

bis(guanylyl molybdenum cofactor) biosynthesis
- H+ + M02488 + Mo-molybdopterin <-> H2O + bis(molybdenum cofactor) in the cytosol. R_rxn41683, encoded by Aeromonas_bestiarum_S14_bc14__testmultiplegenomes.RAST.CDS.3811.
- 2 GTP + bis(molybdenum cofactor) <-> 2 Diphosphate + bis(guanylyl molybdopterin) cofactor in the cytosol. R_rxn44539 (EC 2.7.7.77), encoded by Aeromonas_bestiarum_S14_bc14__testmultiplegenomes.RAST.CDS.3811.

thiazole biosynthesis I (facultative anaerobic bacteria)
- Nicotinamide adenine dinucleotide phosphate - reduced + S-Adenosyl-L-methionine + L-Tyrosine <-> Nicotinamide adenine dinucleotide phosphate + L-Methionine + 5'-Deoxyadenosine + imogly + P-Cresol in the cytosol. R_rxn42709 (EC 4.1.99.19), encoded by Aeromonas_bestiarum_S14_bc14__testmultiplegenomes.RAST.CDS.942.

methylerythritol phosphate pathway I
- H2O + 1-hydroxy-2-methyl-2-(E)-butenyl 4-diphosphate + Oxidized-flavodoxins <-> 2 H+ + 2-C-methyl-D-erythritol 2,4-cyclodiphosphate + Reduced-flavodoxins in the cytosol. R_rxn43581 (EC 1.17.7.3), encoded by Aeromonas_bestiarum_S14_bc14__testmultiplegenomes.RAST.CDS.2443.

methanogenesis from H2 and CO2
- H2O + 2 Oxidized ferredoxin + Formyl-methanofurans <-> H+ + CO2 + 2 Reduced ferredoxin + Methanofurans in the cytosol. R_rxn46184 (EC 1.2.7.12), encoded by Aeromonas_bestiarum_S14_bc14__testmultiplegenomes.RAST.CDS.3536.

prenylated FMNH2 biosynthesis
- Reduced FMN + DMAP <-> Phosphate + 3,3,4,5-tetramethyl-7-[(2S,3S,4R)-2,3,4-trihydroxy-5-(phosphonatooxy)pentyl]-2,3-dihydro-1H,7H-naphtho[1,8-fg]pteridine-9,11(8H,10H)-dione in the cytosol. R_rxn46694 (EC 2.5.1.129), encoded by Aeromonas_bestiarum_S14_bc14__testmultiplegenomes.RAST.CDS.4303.